L-isoleucine biosynthesis in Candidatus Vesicomyidisocius calyptogenae

Class: Amino-acid biosynthesis. Proteins placed by automatic annotation (unreviewed entries).

Sub-pathway: 2-oxobutanoate from L-threonine
Step 1 of 1: threonine ammonia-lyase (EC 4.3.1.19). Genes: ilvA (COSY_0391, A5CWZ8)
  L-threonine = 2-oxobutanoate + NH4(+) [RHEA:22108]

Sub-pathway: L-isoleucine from 2-oxobutanoate
Step 1 of 4: acetolactate synthase (EC 2.2.1.6). Genes: ilvI (COSY_0411, A5CWY9), ilvH (COSY_0412, A5CWZ0)
  2 pyruvate + H(+) = (2S)-2-acetolactate + CO2 [RHEA:25249]
Step 4 of 4: branched-chain-amino-acid transaminase (EC 2.6.1.42). Genes: ilvE (COSY_0539, A5CWK5)
  L-leucine + 2-oxoglutarate = 4-methyl-2-oxopentanoate + L-glutamate [RHEA:18321]
  L-valine + 2-oxoglutarate = 3-methyl-2-oxobutanoate + L-glutamate [RHEA:24813]
  L-isoleucine + 2-oxoglutarate = (S)-3-methyl-2-oxopentanoate + L-glutamate [RHEA:24801]
